L-valine biosynthesis in Stenotrophomonas panacihumi

Class: Amino-acid biosynthesis. Proteins placed by automatic annotation (unreviewed entries).

Sub-pathway: L-valine from pyruvate
Step 1 of 4: acetolactate synthase (EC 2.2.1.6). Genes: ARC20_17265 (A0A0R0AU43)
  2 pyruvate + H(+) = (2S)-2-acetolactate + CO2 [RHEA:25249]
Step 2 of 4: ketol-acid reductoisomerase (NADP(+)) (EC 1.1.1.86); ketol-acid reductoisomerase [NAD(P)(+)] (EC 1.1.1.383). Genes: ilvC (ARC20_17260, A0A0R0B511)
  (2R)-2,3-dihydroxy-3-methylbutanoate + NADP(+) = (2S)-2-acetolactate + NADPH + H(+) [RHEA:22068]
  (2R,3R)-2,3-dihydroxy-3-methylpentanoate + NADP(+) = (S)-2-ethyl-2-hydroxy-3-oxobutanoate + NADPH + H(+) [RHEA:13493]
Step 3 of 4: dihydroxy-acid dehydratase (EC 4.2.1.9). Genes: ilvD (ARC20_01290, A0A0R0AG81)
  (2R,3R)-2,3-dihydroxy-3-methylpentanoate = (S)-3-methyl-2-oxopentanoate + H2O [RHEA:27694]
  (2R)-2,3-dihydroxy-3-methylbutanoate = 3-methyl-2-oxobutanoate + H2O [RHEA:24809]
Step 4 of 4: branched-chain-amino-acid transaminase (EC 2.6.1.42). Genes: ARC20_06990 (A0A0R0ALA3)
  L-isoleucine + 2-oxoglutarate = (S)-3-methyl-2-oxopentanoate + L-glutamate [RHEA:24801]
  L-leucine + 2-oxoglutarate = 4-methyl-2-oxopentanoate + L-glutamate [RHEA:18321]
  L-valine + 2-oxoglutarate = 3-methyl-2-oxobutanoate + L-glutamate [RHEA:24813]
